Activation of caspases through apoptosome-mediated cleavage

Organism: Xenopus tropicalis
Source: Reactome R-XTR-111459; GO: apoptotic signaling pathway (GO:0097190)

Inferred computationally, by protein orthology, from the curated human pathway; names of forms and residue numbers follow that pathway's proteins.

Parent pathway: Cytochrome c-mediated apoptotic response

PMID: 9922454, 9390557

Steps (the source gives no order):

Reaction 1: Cleavage of Procaspase-3 by the apoptosome
Inputs: CASP3(1-277) dimer + ATP
Outputs: ADP + Caspase-3
Compartment: cytosol
Catalysed by: Apoptosome, cysteine-type endopeptidase activity (active unit: Cleaved Caspase-9) (EC 3.4.22.-)
Where:
  CASP3(1-277) dimer = complex of 2 casp3.2(1-277)
  Caspase-3 = complex of 2 CASP3(29-175):CASP3(176-277)
  CASP3(29-175):CASP3(176-277) = complex of casp3.2(176-277), casp3.2(29-175)
  Apoptosome = complex of 2 Cleaved Caspase-9, 7 APAF1:CYCS
  Cleaved Caspase-9 = complex of CASP9(331-416), CASP9(?-315)
  APAF1:CYCS = complex of CYCS, APAF1
PMID: 9922454, 10206961, 9390557, 23650375
Follows, from another pathway: Cleavage of Procaspase‑9 to caspase‑9 (in Formation of apoptosome)
Leads on, in another pathway, to: Caspase mediated cleavage of alpha-II-Fodrin (in Caspase-mediated cleavage of cytoskeletal proteins); CASP3 cleaves GSDME (in Pyroptosis); Caspase 3-mediated cleavage of PKC delta (in Apoptotic cleavage of cellular proteins); Caspase-mediated cleavage of E-Cadherin (in Apoptotic cleavage of cell adhesion proteins); Caspase mediated cleavage of beta-catenin (in Apoptotic cleavage of cell adhesion proteins); Caspase-mediated cleavage of MASK (in Apoptotic cleavage of cellular proteins); Caspase-mediated cleavage of Desmoglein 1 (in Apoptotic cleavage of cell adhesion proteins); Caspase-mediated cleavage of Desmoglein 3 (in Apoptotic cleavage of cell adhesion proteins); Translocation of caspase-3 to the nucleus (in Apoptosis induced DNA fragmentation); Caspase-mediated cleavage of Rock-1 (in Apoptotic cleavage of cellular proteins); Caspase mediated cleavage of C-IAP1 (in Apoptotic cleavage of cellular proteins); Caspase-mediated cleavage of farnesyltransferase/geranyl- geranyltransferase subunit alpha (in Apoptotic cleavage of cellular proteins); Caspase mediated cleavage of HIP-55 (in Caspase-mediated cleavage of cytoskeletal proteins); Caspase mediated cleavage of APC (in Apoptotic cleavage of cellular proteins); Caspase-mediated cleavage of alpha adducin (in Caspase-mediated cleavage of cytoskeletal proteins); Caspase-mediated cleavage of vimentin at DSVD (85) (in Caspase-mediated cleavage of cytoskeletal proteins); Caspase-mediated cleavage of GAS2 (in Caspase-mediated cleavage of cytoskeletal proteins)

Reaction 2: Cleavage of Procaspase-7 by the apoptosome
Inputs: ATP + CASP7(2-303) dimer
Outputs: ADP + Caspase-7
Compartment: cytosol
Catalysed by: Apoptosome, cysteine-type endopeptidase activity (active unit: Cleaved Caspase-9) (EC 3.4.22.-)
Where:
  CASP7(2-303) dimer = complex of 2 CASP7(2-303)
  Caspase-7 = complex of 2 CASP7(24-198):CASP7(207-303)
  CASP7(24-198):CASP7(207-303) = complex of CASP7(207-303), CASP7(24-198)
PMID: 9922454, 11752425, 11701129, 12824163, 16916640
Follows, from another pathway: Cleavage of Procaspase‑9 to caspase‑9 (in Formation of apoptosome)
Leads on, in another pathway, to: Caspase-7 translocates to the nucleus (in Apoptotic cleavage of cellular proteins); Caspase-mediated cleavage of vimentin at DSVD (85) (in Caspase-mediated cleavage of cytoskeletal proteins); Caspase-mediated cleavage of GAS2 (in Caspase-mediated cleavage of cytoskeletal proteins)

Participating genes (5): apaf1, casp3.2, casp7, casp9, cycs